Quorum sensing - Mycobacterium kubicae
KEGG pathway mku02024
Organism: Mycobacterium kubicae (Prokaryotes > Bacteria > Actinomycetota > Mycobacterium)
Genes are placed on KEGG's reference pathway by orthology. The organism may not use every step.
Class: Cellular Processes > Cellular community - prokaryotes

Genes
- I2456_11950: anthranilate synthase component I [K01657; EC 4.1.3.27]
- I2456_15540: 3-deoxy-7-phosphoheptulonate synthase class II [K01626; EC 2.5.1.54]
- I2456_21080: response regulator [K07667]
- I2456_05705: glutamate decarboxylase [K01580; EC 4.1.1.15]
- I2456_20355: ABC transporter substrate-binding protein [K01999]
- I2456_14015: AMP-binding protein [K01897; EC 6.2.1.3]
- I2456_15585: long-chain fatty acid--CoA ligase [K01897; EC 6.2.1.3]
- I2456_01755: Crp/Fnr family transcriptional regulator [K10914]
- I2456_06600: Crp/Fnr family transcriptional regulator [K10914]
- crp (I2456_26180): cAMP-activated global transcriptional regulator CRP [K10914]
- ribD (I2456_10860): bifunctional diaminohydroxyphosphoribosylaminopyrimidine deaminase/5-amino-6-(5-phosphoribosylamino)uracil reductase RibD [K11752; EC 3.5.4.26, 1.1.1.193]
- I2456_26130: ABC transporter substrate-binding protein [K15580]
- I2456_26125: ABC transporter permease [K15581]
- I2456_26120: ABC transporter permease [K15582]
- I2456_26115: ABC transporter ATP-binding protein [K10823]
- I2456_10435: hypothetical protein [K02035]
- yidC (I2456_27965): membrane protein insertase YidC [K03217]
- secE (I2456_04935): preprotein translocase subunit SecE [K03073]
- secG (I2456_11085): preprotein translocase subunit SecG [K03075]
- secY (I2456_05475): preprotein translocase subunit SecY [K03076]
- yajC (I2456_10420): preprotein translocase subunit YajC [K03210]
- secA (I2456_06650): preprotein translocase subunit SecA [K03070; EC 7.4.2.8]
- secA2 (I2456_13355): accessory Sec system translocase SecA2 [K03070; EC 7.4.2.8]
- ftsY (I2456_08990): signal recognition particle-docking protein FtsY [K03110]
- ffh (I2456_09020): signal recognition particle protein [K03106; EC 3.6.5.4]
